Purine nucleoside salvage in Agathobacter rectalis ATCC 33656

Class: Purine metabolism. Proteins placed by automatic annotation (unreviewed entries).

Member: purine-nucleoside phosphorylase (EC 2.4.2.1). Genes: EUBREC_0297 (C4ZB26)
  a purine 2'-deoxy-D-ribonucleoside + phosphate = a purine nucleobase + 2-deoxy-alpha-D-ribose 1-phosphate [RHEA:36431]
